One subsystem of Worm-GEM, a genome-scale metabolic model of Caenorhabditis elegans, version 2.1.0: 26 reactions and 8 genes.

1. steroid sulfatase (sulfoglycolithocholate), EC 3.1.6.2
   H2O + sulfoglycolithocholate => glycolithocholate + H+ + sulfate  (cytosol)
   Genes: sul-2
   Evidence: PMID 1606923, 10049998

2. glycochenodeoxycholate phosphorylation
   ATP [cytosol] + glycochenodeoxycholate [cytosol] + H2O [cytosol] => ADP [cytosol] + glycochenodeoxycholate [extracellular] + H+ [cytosol] + Pi [cytosol]
   Genes: pgp-1 or mrp-1 or mrp-6 or osta-2 or osta-3
   Evidence: PMID 12663868, 17404808, 11076396

3. solute carrier organic anion transporter (cholate)
   cholate [extracellular] + GSH [cytosol] + HCO3- [cytosol] <=> cholate [cytosol] + GSH [extracellular] + HCO3- [extracellular]
   Genes: F21G4.1
   Evidence: PMID 11076394, 11076396, 14579113

4. solute carrier organic anion transporter (cholate)
   cholate [extracellular] + glutathionyl-leukotriene C4 [cytosol] + HCO3- [cytosol] <=> cholate [cytosol] + glutathionyl-leukotriene C4 [extracellular] + HCO3- [extracellular]
   Genes: F21G4.1
   Evidence: PMID 11076394, 11076396, 14579113

5. solute carrier organic anion transporter (cholate)
   cholate [extracellular] + HCO3- [cytosol] + S-glutathionyl-2-4-dinitrobenzene [cytosol] <=> cholate [cytosol] + HCO3- [extracellular] + S-glutathionyl-2-4-dinitrobenzene [extracellular]
   Genes: F21G4.1
   Evidence: PMID 11076394, 11076396, 14579113

6. solute carrier organic anion transporter (cholate)
   cholate [extracellular] + HCO3- [cytosol] + S-glutathionyl-ethacrynic acid [cytosol] <=> cholate [cytosol] + HCO3- [extracellular] + S-glutathionyl-ethacrynic acid [extracellular]
   Genes: F21G4.1
   Evidence: PMID 11076394, 11076396, 14579113

7. solute carrier organic anion transporter (glycocholate)
   glycocholate [extracellular] + GSH [cytosol] + HCO3- [cytosol] <=> glycocholate [cytosol] + GSH [extracellular] + HCO3- [extracellular]
   Genes: F21G4.1
   Evidence: PMID 11076394, 11076396, 14579113

8. glycocholate phosphorylation
   ATP [cytosol] + glycocholate [cytosol] + H2O [cytosol] => ADP [cytosol] + glycocholate [extracellular] + H+ [cytosol] + Pi [cytosol]
   Genes: pgp-1 or mrp-1 or mrp-6 or osta-2 or osta-3 or mrp-5
   Evidence: PMID 12663868, 17404808, 11076396

9. solute carrier organic anion transporter (glutathionyl-leukotriene C4)
   glutathionyl-leukotriene C4 [cytosol] + glycocholate [extracellular] + HCO3- [cytosol] <=> glutathionyl-leukotriene C4 [extracellular] + glycocholate [cytosol] + HCO3- [extracellular]
   Genes: F21G4.1
   Evidence: PMID 11076394, 11076396, 14579113

10. solute carrier organic anion transporter (chenodiol)
   chenodiol [extracellular] + glutathionyl-leukotriene C4 [cytosol] + HCO3- [cytosol] <=> chenodiol [cytosol] + glutathionyl-leukotriene C4 [extracellular] + HCO3- [extracellular]
   Genes: F21G4.1
   Evidence: PMID 11076394, 11076396, 14579113

11. ATP binding cassette subfamily C (chenodiol)
   ATP [cytosol] + chenodiol [cytosol] + H2O [cytosol] => ADP [cytosol] + chenodiol [extracellular] + H+ [cytosol] + Pi [cytosol]
   Genes: mrp-1
   Evidence: PMID 14716480, 15209530, 15297262

12. solute carrier organic anion transporter (chenodiol)
   chenodiol [extracellular] + HCO3- [cytosol] + S-glutathionyl-2-4-dinitrobenzene [cytosol] <=> chenodiol [cytosol] + HCO3- [extracellular] + S-glutathionyl-2-4-dinitrobenzene [extracellular]
   Genes: F21G4.1
   Evidence: PMID 11076394, 11076396, 14579113

13. solute carrier organic anion transporter (chenodiol)
   chenodiol [extracellular] + HCO3- [cytosol] + S-glutathionyl-ethacrynic acid [cytosol] <=> chenodiol [cytosol] + HCO3- [extracellular] + S-glutathionyl-ethacrynic acid [extracellular]
   Genes: F21G4.1
   Evidence: PMID 11076394, 11076396, 14579113

14. solute carrier organic anion transporter (GSH)
   GSH [cytosol] + HCO3- [cytosol] + taurocholate [extracellular] <=> GSH [extracellular] + HCO3- [extracellular] + taurocholate [cytosol]
   Genes: F21G4.1
   Evidence: PMID 11076394, 11076396, 14579113

15. solute carrier organic anion transporter (GSH)
   GSH [cytosol] + HCO3- [cytosol] + taurochenodeoxycholate [extracellular] <=> GSH [extracellular] + HCO3- [extracellular] + taurochenodeoxycholate [cytosol]
   Genes: F21G4.1
   Evidence: PMID 11076394, 11076396, 14579113

16. solute carrier organic anion transporter (glycocholate)
   glycocholate [extracellular] + HCO3- [cytosol] + S-glutathionyl-2-4-dinitrobenzene [cytosol] <=> glycocholate [cytosol] + HCO3- [extracellular] + S-glutathionyl-2-4-dinitrobenzene [extracellular]
   Genes: F21G4.1
   Evidence: PMID 11076394, 11076396, 14579113

17. solute carrier organic anion transporter (glycocholate)
   glycocholate [extracellular] + HCO3- [cytosol] + S-glutathionyl-ethacrynic acid [cytosol] <=> glycocholate [cytosol] + HCO3- [extracellular] + S-glutathionyl-ethacrynic acid [extracellular]
   Genes: F21G4.1
   Evidence: PMID 11076394, 11076396, 14579113

18. solute carrier organic anion transporter (glutathionyl-leukotriene C4)
   glutathionyl-leukotriene C4 [cytosol] + HCO3- [cytosol] + taurocholate [extracellular] <=> glutathionyl-leukotriene C4 [extracellular] + HCO3- [extracellular] + taurocholate [cytosol]
   Genes: F21G4.1
   Evidence: PMID 11076394, 11076396, 14579113

19. solute carrier organic anion transporter (glutathionyl-leukotriene C4)
   glutathionyl-leukotriene C4 [cytosol] + HCO3- [cytosol] + taurochenodeoxycholate [extracellular] <=> glutathionyl-leukotriene C4 [extracellular] + HCO3- [extracellular] + taurochenodeoxycholate [cytosol]
   Genes: F21G4.1
   Evidence: PMID 11076394, 11076396, 14579113

20. solute carrier organic anion transporter (S-glutathionyl-2-4-dinitrobenzene)
   HCO3- [cytosol] + S-glutathionyl-2-4-dinitrobenzene [cytosol] + taurocholate [extracellular] <=> HCO3- [extracellular] + S-glutathionyl-2-4-dinitrobenzene [extracellular] + taurocholate [cytosol]
   Genes: F21G4.1
   Evidence: PMID 11076394, 11076396, 14579113

21. solute carrier organic anion transporter (S-glutathionyl-ethacrynic acid)
   HCO3- [cytosol] + S-glutathionyl-ethacrynic acid [cytosol] + taurocholate [extracellular] <=> HCO3- [extracellular] + S-glutathionyl-ethacrynic acid [extracellular] + taurocholate [cytosol]
   Genes: F21G4.1
   Evidence: PMID 11076394, 11076396, 14579113

22. solute carrier organic anion transporter (S-glutathionyl-2-4-dinitrobenzene)
   HCO3- [cytosol] + S-glutathionyl-2-4-dinitrobenzene [cytosol] + taurochenodeoxycholate [extracellular] <=> HCO3- [extracellular] + S-glutathionyl-2-4-dinitrobenzene [extracellular] + taurochenodeoxycholate [cytosol]
   Genes: F21G4.1
   Evidence: PMID 11076394, 11076396, 14579113

23. solute carrier organic anion transporter (S-glutathionyl-ethacrynic acid)
   HCO3- [cytosol] + S-glutathionyl-ethacrynic acid [cytosol] + taurochenodeoxycholate [extracellular] <=> HCO3- [extracellular] + S-glutathionyl-ethacrynic acid [extracellular] + taurochenodeoxycholate [cytosol]
   Genes: F21G4.1
   Evidence: PMID 11076394, 11076396, 14579113

24. taurochenodeoxycholate phosphorylation
   ATP [cytosol] + H2O [cytosol] + taurochenodeoxycholate [cytosol] => ADP [cytosol] + H+ [cytosol] + Pi [cytosol] + taurochenodeoxycholate [extracellular]
   Genes: pgp-1 or mrp-1 or mrp-6 or osta-2 or osta-3
   Evidence: PMID 12663868, 17404808, 11076396

25. taurocholate phosphorylation
   ATP [cytosol] + H2O [cytosol] + taurocholate [cytosol] => ADP [cytosol] + H+ [cytosol] + Pi [cytosol] + taurocholate [extracellular]
   Genes: pgp-1 or mrp-1 or mrp-6 or osta-2 or osta-3 or mrp-5
   Evidence: PMID 12663868, 17404808, 11076396

26. ATP binding cassette subfamily C (bilirubin-bisglucuronoside)
   ATP [cytosol] + bilirubin-bisglucuronoside [cytosol] + H2O [cytosol] => ADP [cytosol] + bilirubin-bisglucuronoside [extracellular] + H+ [cytosol] + Pi [cytosol]
   Genes: mrp-1
   Evidence: PMID 16983557, 16847695

Genes: sul-2, mrp-1, pgp-1, mrp-6, osta-2, osta-3, mrp-5, F21G4.1

Subsystem: Bile acid recycling